Organism: Pseudonocardia ammonioxydans. Proteins placed by automatic annotation (unreviewed entries).

Member: ethanolamine ammonia-lyase (EC 4.3.1.7). Genes: eutB (SAMN05216207_100187, A0A1I4RVN2), eutC (SAMN05216207_100188, A0A1I4RVQ2)
  ethanolamine = acetaldehyde + NH4(+) [RHEA:15313]

Pathway: ethanolamine degradation (amine and polyamine degradation) in Pseudonocardia ammonioxydans.
